A KEGG organism pathway
Organism: Chamaea fasciata (wrentit) (Eukaryotes > Animals > Birds > Passeriformes)
Genes are placed on KEGG's reference pathway by orthology. The organism may not use every step.
Only part of this genome's gene assignments is listed here.

## Genes
  MCM5 (136290284): DNA replication licensing factor MCM5 [K02209; EC 5.6.2.3]
  MCM4 (136288451): DNA replication licensing factor MCM4 [K02212; EC 5.6.2.3]
  POLA1 (136285598): DNA polymerase alpha subunit A [K02320; EC 2.7.7.7]
  POLE (136298693): DNA polymerase epsilon subunit 1 [K02324; EC 2.7.7.7]
  POLE2 (136292883): DNA polymerase epsilon subunit 2 [K02325; EC 2.7.7.7]
  POLE3 (136299589): DNA polymerase epsilon subunit 3 [K02326; EC 2.7.7.7]
  MCM2 (136296461): DNA replication licensing factor MCM2 [K02540; EC 5.6.2.3]
  MCM3 (136287895): DNA replication licensing factor MCM3 [K02541; EC 5.6.2.3]
  MCM6 (136293524): DNA replication licensing factor MCM6 [K02542; EC 5.6.2.3]
  PRIM1 (136303810): DNA primase small subunit [K02684; EC 2.7.7.102]
  RNASEH1 (136287284): ribonuclease HI [K03469; EC 3.1.26.4]
  POLD3 (136303507): DNA polymerase delta subunit 3 [K03504]
  136302258: DNA polymerase epsilon subunit 4 [K03506; EC 2.7.7.7]
  FEN1 (136292119): flap endonuclease-1 [K04799; EC 3.1.-.-]
  PCNA (136302724): proliferating cell nuclear antigen [K04802]
  RPA1 (136299772): replication factor A1 [K07466]
  RPA3 (136297192): replication factor A3 [K10740]
  DNA2 (136294238): DNA replication ATP-dependent helicase/nuclease Dna2 [K10742; EC 5.6.2.3, 3.1.-.-]
  RNASEH2B (136285217): ribonuclease H2 subunit B [K10744]
  RFC1 (136291039): replication factor C subunit 1 [K10754]
  RFC4 (136295384): replication factor C subunit 2/4 [K10755]
  RFC2 (136299758): replication factor C subunit 2/4 [K10755]
  RFC3 (136285932): replication factor C subunit 3/5 [K10756]
  RFC5 (136298710): replication factor C subunit 3/5 [K10756]

Name of this pathway: DNA replication - Chamaea fasciata (wrentit)
KEGG pathway cfai03030
Class: Genetic Information Processing > Replication and repair

A complex network of interacting proteins and enzymes is required for DNA replication. Generally, DNA replication follows a multistep enzymatic pathway. At the DNA replication fork, a DNA helicase (DnaB or MCM complex) precedes the DNA synthetic machinery and unwinds the duplex parental DNA in cooperation with the SSB or RPA. On the leading strand, replication occurs continuously in a 5 to 3 direction, whereas on the lagging strand, DNA replication occurs discontinuously by synthesis and joining of short Okazaki fragments. In prokaryotes, the leading strand replication apparatus consists of a DNA polymerase (pol III core), a sliding clamp (beta), and a clamp loader (gamma delta complex). The DNA primase (DnaG) is needed to form RNA primers. Normally, during replication of the lagging-strand DNA template, an RNA primer is removed either by an RNase H or by the 5 to 3 exonuclease activity of DNA pol I, and the DNA ligase joins the Okazaki fragments. In eukaryotes, three DNA polymerases (alpha, delta, and epsilon) have been identified. DNA primase forms a permanent complex with DNA polymerase alpha. PCNA and RFC function as a clamp and a clamp loader. FEN 1 and RNase H1 remove the RNA from the Okazaki fragments and DNA ligase I joins the DNA.
